MapMan bin: RNA processing > pre-mRNA splicing > spliceosome-associated non-snRNP factor activities > splicing factor (PTB)
Species: Fragaria vesca
Database: MapMan bin assignment (PLAZA 5.0)
Identifier: 16.2.6.7
Parent bin: RNA processing > pre-mRNA splicing > spliceosome-associated non-snRNP factor activities

Genes assigned to this bin (2):
- FvH4_6g48200
- FvH4_7g31120
